Protein biosynthesis > organelle machinery > mitochondrial ribosome > small ribosomal subunit proteome > component mtRPS16
Cardamine hirsuta, MapMan bin assignment (PLAZA 5.0)

Identifier: 17.7.1.2.14
Parent bin: Protein biosynthesis > organelle machinery > mitochondrial ribosome > small ribosomal subunit proteome

Genes assigned to this bin (2):
- CARHR242780
- CARHR270680
